Lipoprotein biosynthesis (signal peptide cleavage) in Frateuria aurantia DSM 6220

Class: Protein modification. Proteins placed by automatic annotation (unreviewed entries).

Other members. Genes: lspA (Fraau_2608, H8KYE7)
